A KEGG organism pathway
Organism: Chlamydia pecorum PV3056/3 (Prokaryotes > Bacteria > Chlamydiota > Chlamydia)
Projected from a reference pathway through KEGG orthologs, so not all of it need apply to this organism.

## Genes
- recJ (CPE1_0184): single-stranded-DNA-specific exonuclease [K07462; EC 3.1.-.-]
- CPE1_0397: single-stranded DNA-binding protein [K03111]
- recF (CPE1_0429): recombination protein F [K03629]
- recO (CPE1_0156): DNA repair protein RecO [K03584]
- recR (CPE1_0468): recombination protein RecR [K06187]
- recA (CPE1_0956): recombinase A [K03553]
- ruvA (CPE1_0124): Holliday junction DNA helicase [K03550]
- ruvB (CPE1_0393): Holliday junction DNA helicase [K03551; EC 5.6.2.4]
- ruvC (CPE1_0123): crossover junction endodeoxyribonuclease [K01159; EC 3.1.21.10]
- recB (CPE1_0008): exodeoxyribonuclease V, subunit beta [K03582; EC 3.1.11.5]
- recC (CPE1_0009): exodeoxyribonuclease V, subunit gamma [K03583; EC 3.1.11.5]
- CPE1_0615: helicase, RecD/TraA family [K03581; EC 3.1.11.5]
- recD (CPE1_0961): exodeoxyribonuclease V, alpha subunit [K03581; EC 3.1.11.5]
- dnaE (CPE1_0078): DNA polymerase III subunit alpha [K02337; EC 2.7.7.7]
- dnaN (CPE1_0430): DNA polymerase III, beta subunit [K02338; EC 2.7.7.7]
- dnaX (CPE1_0329): DNA polymerase III, subunits gamma and tau [K02343; EC 2.7.7.7]
- dnaX_1 (CPE1_0495): DNA polymerase III subunit delta' [K02343; EC 2.7.7.7]
- CPE1_0400: hypothetical protein [K02340; EC 2.7.7.7]
- dnaQ (CPE1_0088): DNA polymerase III subunit epsilon [K02342; EC 2.7.7.7]
- dnaQ_1 (CPE1_0374): DNA polymerase III subunit epsilon [K02342; EC 2.7.7.7]
- priA (CPE1_0799): primosome protein N' [K04066; EC 5.6.2.4]

Name of this pathway: Homologous recombination - Chlamydia pecorum PV3056/3
KEGG pathway cpeo03440
Class: Genetic Information Processing > Replication and repair
